Pantothenate and CoA biosynthesis in Candidatus Nanoperiomorbus periodonticus
Subsystem of 2080845.3 (emmamglass/ProbioticsAndWomensHealth), a genome-scale metabolic model of Candidatus Nanoperiomorbus periodonticus. It holds 5 reactions and 1 gene.
The model file names no subsystems; reactions are grouped by the subsystem or pathway that their identifiers have in BiGG, VMH, KEGG or MetaCyc, so a group may be only a fragment of its pathway.
Identifiers like plat:C6W10_08685 are KEGG genes, often of other species, which seem to stand in for this genome's matching genes.

- PAN + ATP ⇌ 4-phosphopantothenate + ADP + H+ in the cytosol. ATP:pantothenate 4'-phosphotransferase (EC 2.7.1.33), no gene assigned.
- ATP + L-Cysteine + 4-phosphopantothenate → PPi + AMP + 2 H+ + (R)-4'-Phosphopantothenoyl-L-cysteine in the cytosol. (R)-4'-Phosphopantothenate:L-cysteine ligase (EC 6.3.2.5, 6.3.2.51), no gene assigned.
- (R)-4'-Phosphopantothenoyl-L-cysteine + H+ → Phosphopantetheine + CO2 in the cytosol. N-[(R)-4'-Phosphopantothenoyl]-L-cysteine carboxy-lyase (EC 4.1.1.36), encoded by plat:C6W10_08685.
- Dephospho-CoA + H2O ⇌ AMP + 2 H+ + Phosphopantetheine in the cytosol. Dephospho-CoA nucleotidohydrolase (EC 3.6.1.9), no gene assigned.
- Dephospho-CoA + ATP → ADP + CoA + H+ in the cytosol. ATP:dephospho-CoA 3'-phosphotransferase (EC 2.7.1.24), no gene assigned.